Pathway: Cysteine and methionine metabolism - Nocardia arthritidis
KEGG pathway nah00270
Organism: Nocardia arthritidis (Prokaryotes > Bacteria > Actinomycetota > Nocardia)
Projected from a reference pathway through KEGG orthologs, so not all of it need apply to this organism.
Only part of this genome's gene assignments is listed here.
Class: Metabolism > Amino acid metabolism

Cysteine and methionine are sulfur-containing amino acids. Cysteine is synthesized from serine through different pathways in different organism groups. In bacteria and plants, cysteine is converted from serine (via acetylserine) by transfer of hydrogen sulfide. In animals, methionine-derived homocysteine is used as sulfur source and its condensation product with serine (cystathionine) is converted to cysteine. Cysteine is metabolized to pyruvate in multiple routes. Methionine is an essential amino acid, which animals cannot synthesize. In bacteria and plants, methionine is synthesized from aspartate. S-Adenosylmethionine (SAM), synthesized from methionine and ATP, is a methyl group donor in many important transfer reactions including DNA methylation for regulation of gene expression. SAM may also be used to regenerate methionine in the methionine salvage pathway.

Methionine degradation (module M00035, complete in this genome):
(1) L-Methionine => S-Adenosyl-L-methionine. Orthophosphate + Diphosphate + S-Adenosyl-L-methionine <=> ATP + L-Methionine + H2O (R00177, EC 2.5.1.6). Catalysed by S-adenosylmethionine synthetase: F5544_27870.
(2) S-Adenosyl-L-methionine => S-Adenosyl-L-homocysteine. S-Adenosyl-L-methionine + DNA cytosine <=> S-Adenosyl-L-homocysteine + 5-Methylcytosine in DNA (R04858, EC 2.1.1.37). Catalysed by DNA (cytosine-5)-methyltransferase 1: dcm (F5544_01165), F5544_06875, F5544_09935, F5544_13635, dcm (F5544_34445), dcm (F5544_34450).
(3) S-Adenosyl-L-homocysteine => L-Homocysteine. S-Adenosyl-L-homocysteine + H2O <=> Adenosine + L-Homocysteine (R00192, EC 3.13.2.1). Catalysed by adenosylhomocysteinase: F5544_37035.
(4) L-Serine + L-Homocysteine => L-Cystathionine. L-Serine + L-Homocysteine <=> L-Cystathionine + H2O (R01290, EC 4.2.1.22). Catalysed by cystathionine beta-synthase: F5544_38915, F5544_39365.

Methionine biosynthesis, aspartate => homoserine => methionine (module M00017, partly present):
(1) L-Aspartate => 4-Phospho-L-aspartate. ATP + L-Aspartate <=> ADP + 4-Phospho-L-aspartate (R00480, EC 2.7.2.4). Catalysed by aspartate kinase: F5544_01770.
(2) 4-Phospho-L-aspartate => L-Aspartate 4-semialdehyde. L-Aspartate 4-semialdehyde + Orthophosphate + NADP+ <=> 4-Phospho-L-aspartate + NADPH + H+ (R02291, EC 1.2.1.11). Catalysed by aspartate-semialdehyde dehydrogenase: F5544_01775.
(3) L-Aspartate 4-semialdehyde <=> L-Homoserine. L-Homoserine + NAD+ <=> L-Aspartate 4-semialdehyde + NADH + H+ (R01773, EC 1.1.1.3). Catalysed by homoserine dehydrogenase: F5544_07470. Alternatively: L-Homoserine + NADP+ <=> L-Aspartate 4-semialdehyde + NADPH + H+ (R01775, EC 1.1.1.3). Catalysed by homoserine dehydrogenase: F5544_07470.
(4) L-Homoserine <=> O-Succinyl-L-homoserine. Succinyl-CoA + L-Homoserine <=> CoA + O-Succinyl-L-homoserine (R01777, EC 2.3.1.46). Catalysed by homoserine O-acetyltransferase/O-succinyltransferase: F5544_06105, F5544_25510.
(5) O-Succinyl-L-homoserine => L-Cystathionine. O-Succinyl-L-homoserine + L-Cysteine <=> L-Cystathionine + Succinate (R03260, EC 2.5.1.48). Catalysed by cystathionine gamma-synthase: F5544_38855.
(6) From the product of step 3: L-Homoserine => O-Phospho-L-homoserine. ATP + L-Homoserine <=> ADP + O-Phospho-L-homoserine (R01771, EC 2.7.1.39). Catalysed by homoserine kinase: F5544_07480.
(7) O-Phospho-L-homoserine => L-Cystathionine. Reaction R13363.
(8) L-Cystathionine => L-Homocysteine. Reaction R01286.
(9) L-Homocysteine => L-Methionine. 5-Methyltetrahydrofolate + L-Homocysteine <=> Tetrahydrofolate + L-Methionine (R00946, EC 2.1.1.13). Catalysed by 5-methyltetrahydrofolate--homocysteine methyltransferase: F5544_26780, F5544_26785. Alternatively: 5-Methyltetrahydropteroyltri-L-glutamate + L-Homocysteine <=> Tetrahydropteroyltri-L-glutamate + L-Methionine (R04405, EC 2.1.1.14). Catalysed by 5-methyltetrahydropteroyltriglutamate--homocysteine methyltransferase: metE (F5544_34105), metE (F5544_41660).

Further reactions:
* S-Adenosylmethioninamine => 5'-Methylthioadenosine. S-Adenosylmethioninamine + Putrescine <=> 5'-Methylthioadenosine + Spermidine (R01920, EC 2.5.1.16). Catalysed by spermidine synthase: speD (F5544_29715).
* 5'-Methylthioadenosine => S-Methyl-5-thio-D-ribose 1-phosphate. 5'-Methylthioadenosine + Orthophosphate <=> Adenine + S-Methyl-5-thio-D-ribose 1-phosphate (R01402, EC 2.4.2.28). Catalysed by 5'-methylthioadenosine phosphorylase: F5544_05615; purine-nucleoside/S-methyl-5'-thioadenosine phosphorylase / adenosine deaminase: pgeF (F5544_15335).
* S-Methyl-5-thio-D-ribose 1-phosphate <=> S-Methyl-5-thio-D-ribulose 1-phosphate (R04420, EC 5.3.1.23). Catalysed by methylthioribose-1-phosphate isomerase: mtnA (F5544_36620).
* 2,3-Diketo-5-methylthiopentyl-1-phosphate => 1,2-Dihydroxy-5-(methylthio)pent-1-en-3-one. 2,3-Diketo-5-methylthiopentyl-1-phosphate + H2O <=> 1,2-Dihydroxy-5-(methylthio)pent-1-en-3-one + Orthophosphate (R07395, EC 3.1.3.77). Catalysed by enolase-phosphatase E1: mtnC (F5544_36630).
* 1,2-Dihydroxy-5-(methylthio)pent-1-en-3-one => 4-Methylthio-2-oxobutanoic acid. 1,2-Dihydroxy-5-(methylthio)pent-1-en-3-one + Oxygen <=> 4-Methylthio-2-oxobutanoic acid + Formate (R07364, EC 1.13.11.54). Catalysed by 1,2-dihydroxy-3-keto-5-methylthiopentene dioxygenase: F5544_36625.
* O-Acetyl-L-serine + Hydrogen sulfide => L-Cysteine. O-Acetyl-L-serine + Hydrogen sulfide <=> L-Cysteine + Acetate (R00897, EC 2.5.1.47). Catalysed by cysteine synthase: F5544_41195.
* Methanethiol => L-Methionine. O-Acetyl-L-homoserine + Methanethiol <=> L-Methionine + Acetate (R00651, EC 2.5.1.49). Catalysed by O-acetylhomoserine (thiol)-lyase: F5544_06110.
* 5'-Methylthioadenosine => 5'-S-Methyl-5'-thioinosine. 5'-Methylthioadenosine + H2O <=> 5'-S-Methyl-5'-thioinosine + Ammonia (R09660, EC 3.5.4.31). Catalysed by 5-methylthioadenosine/S-adenosylhomocysteine deaminase: F5544_30725, F5544_43065.
* 1,2-Dihydroxy-5-(methylthio)pent-1-en-3-one => 3-(Methylthio)propanoate. 1,2-Dihydroxy-5-(methylthio)pent-1-en-3-one + Oxygen <=> 3-(Methylthio)propanoate + Formate + CO (R07363, EC 1.13.11.53). Catalysed by 1,2-dihydroxy-3-keto-5-methylthiopentene dioxygenase: F5544_36625.
* S-Inosyl-L-homocysteine => S-Adenosyl-L-homocysteine. S-Adenosyl-L-homocysteine + H2O <=> S-Inosyl-L-homocysteine + Ammonia (R00193, EC 3.5.4.28). Catalysed by 5-methylthioadenosine/S-adenosylhomocysteine deaminase: F5544_30725, F5544_43065.
* L-Homoserine => O-Acetyl-L-homoserine. Acetyl-CoA + L-Homoserine <=> CoA + O-Acetyl-L-homoserine (R01776, EC 2.3.1.31). Catalysed by homoserine O-acetyltransferase/O-succinyltransferase: F5544_06105, F5544_25510.
* O-Acetyl-L-homoserine => L-Homocysteine. O-Acetyl-L-homoserine + Hydrogen sulfide <=> L-Homocysteine + Acetate (R01287, EC 2.5.1.49). Catalysed by O-acetylhomoserine (thiol)-lyase: F5544_06110.
* O-Acetyl-L-homoserine => L-Homocysteine. O-Acetyl-L-homoserine + Thiosulfate + Thioredoxin + H+ <=> L-Homocysteine + Sulfite + Thioredoxin disulfide + Acetate (R02026). Catalysed by cystathionine gamma-synthase: F5544_38855; O-acetylhomoserine (thiol)-lyase: F5544_06110.
* O-Acetyl-L-homoserine => L-Cystathionine. O-Acetyl-L-homoserine + L-Cysteine <=> L-Cystathionine + Acetate (R03217, EC 2.5.1.48). Catalysed by cystathionine gamma-synthase: F5544_38855.
* O-Succinyl-L-homoserine => 2-Oxobutanoate. O-Succinyl-L-homoserine + H2O <=> 2-Oxobutanoate + Succinate + Ammonia (R00999, EC 2.5.1.48). Catalysed by cystathionine gamma-synthase: F5544_38855.
* 2-Oxobutanoate <=> (S)-2-Aminobutanoate. (S)-2-Aminobutanoate + 2-Oxoglutarate <=> 2-Oxobutanoate + L-Glutamate (R10991, EC 2.6.1.42). Catalysed by branched-chain amino acid aminotransferase: F5544_10515, F5544_14885.
* (S)-2-Aminobutanoate => gamma-L-Glutamyl-L-2-aminobutyrate. ATP + L-Glutamate + (S)-2-Aminobutanoate <=> ADP + Orthophosphate + gamma-L-Glutamyl-L-2-aminobutyrate (R10993, EC 6.3.2.2). Catalysed by glutamate---cysteine ligase: egtA (F5544_39505).
* O-Succinyl-L-homoserine => L-Homocysteine. O-Succinyl-L-homoserine + Hydrogen sulfide <=> L-Homocysteine + Succinate (R01288, EC 2.5.1.48). Catalysed by cystathionine gamma-synthase: F5544_38855.
* 3-Sulfino-L-alanine => 3-Sulfinylpyruvate. 3-Sulfino-L-alanine + 2-Oxoglutarate <=> 3-Sulfinylpyruvate + L-Glutamate (R02619, EC 2.6.1.1). Catalysed by aspartate aminotransferase: F5544_23995; aspartate aminotransferase: F5544_09880.
* Mercaptopyruvate => Pyruvate. Mercaptopyruvate + Thioredoxin <=> Hydrogen sulfide + Pyruvate + Thioredoxin disulfide (R03105, EC 2.8.1.2). Catalysed by thiosulfate/3-mercaptopyruvate sulfurtransferase: F5544_03260, F5544_06775, F5544_07085.
* L-Cysteine <=> Mercaptopyruvate. L-Cysteine + 2-Oxoglutarate <=> Mercaptopyruvate + Glutamate (R00896, EC 2.6.1.1). Catalysed by aspartate aminotransferase: F5544_23995; aspartate aminotransferase: F5544_09880.
* L-Cysteate <=> 3-Sulfopyruvate. L-Cysteate + 2-Oxoglutarate <=> 3-Sulfopyruvate + L-Glutamate (R02433, EC 2.6.1.1). Catalysed by aspartate aminotransferase: F5544_23995; aspartate aminotransferase: F5544_09880.
* L-Serine => Dehydroalanine. L-Serine <=> Dehydroalanine + H2O (R00590, EC 4.3.1.17). Catalysed by L-serine dehydratase: F5544_24830.
* O-Phospho-L-serine <=> 3-Phosphonooxypyruvate. O-Phospho-L-serine + 2-Oxoglutarate <=> 3-Phosphonooxypyruvate + L-Glutamate (R04173, EC 2.6.1.52). Catalysed by phosphoserine aminotransferase: F5544_03620.
* 3-Phosphonooxypyruvate <=> 3-Phospho-D-glycerate. 3-Phospho-D-glycerate + NAD+ <=> 3-Phosphonooxypyruvate + NADH + H+ (R01513, EC 1.1.1.95). Catalysed by D-3-phosphoglycerate dehydrogenase / 2-oxoglutarate reductase: F5544_34320.
* O-Phospho-L-serine => L-Cysteine. O-Phospho-L-serine + Hydrogen sulfide <=> L-Cysteine + Orthophosphate (R07274, EC 2.5.1.47). Catalysed by cysteine synthase: F5544_41195.
* O-Phospho-L-serine => S-Sulfo-L-cysteine. O-Phospho-L-serine + Thiosulfate <=> S-Sulfo-L-cysteine + Orthophosphate (R12092, EC 2.8.5.1). Catalysed by S-sulfo-L-cysteine synthase (3-phospho-L-serine-dependent): F5544_18010.
* L-Methionine S-oxide => L-Methionine. L-Methionine + Thioredoxin disulfide + H2O <=> L-Methionine S-oxide + Thioredoxin (R02025, EC 1.8.4.14). Catalysed by L-methionine (R)-S-oxide reductase: F5544_43670.
* (2R)-3-Sulfolactate <=> 3-Sulfopyruvate. (2R)-3-Sulfolactate + NAD+ <=> 3-Sulfopyruvate + NADH + H+ (R07136, EC 1.1.1.37). Catalysed by malate dehydrogenase: F5544_28155.

Modules complete in this genome:
* Methionine degradation (M00035)
